# Multi-process regulation > phosphatidylinositol and inositol phosphate system > biosynthesis > myo-inositol-1-phosphate synthase (MIPS)

Organism: Daucus carota
Source: MapMan bin assignment (PLAZA 5.0)

Genes assigned to this bin (1):
- DCAR_014243

Identifier: 27.5.1.3
Parent bin: Multi-process regulation > phosphatidylinositol and inositol phosphate system > biosynthesis
